TGF-beta signaling pathway - Rhinolophus ferrumequinum (greater horseshoe bat)
KEGG pathway rfq04350
Organism: Rhinolophus ferrumequinum (greater horseshoe bat) (Eukaryotes > Animals > Mammals > Chiroptera)
The steps and any description are KEGG's general ones. This genome's genes are matched to them by orthology.
Class: Environmental Information Processing > Signal transduction

The transforming growth factor-beta (TGF-beta) family members, which include TGF-betas, activins and bone morphogenetic proteins (BMPs), are structurally related secreted cytokines found in species ranging from worms and insects to mammals. A wide spectrum of cellular functions such as proliferation, apoptosis, differentiation and migration are regulated by TGF-beta family members. TGF-beta family member binds to the Type II receptor and recruits Type I, whereby Type II receptor phosphorylates and activates Type I. The Type I receptor, in turn, phosphorylates receptor-activated Smads ( R-Smads: Smad1, Smad2, Smad3, Smad5, and Smad8). Once phosphorylated, R-Smads associate with the co-mediator Smad, Smad4, and the heteromeric complex then translocates into the nucleus. In the nucleus, Smad complexes activate specific genes through cooperative interactions with other DNA-binding and coactivator (or co-repressor) proteins.

[Interactions and regulation (reference wiring, genes placed by orthology)]
- BMP2/BMP4/BMP6 activates BMPR1A/BMPR1B/ACVR1.
- BMPR1A/BMPR1B/ACVR1 activates SMAD1/SMAD5/SMAD9 by phosphorylation.
- BMPR1A/BMPR1B/ACVR1 binds BMPR2/ACVR2A and the complex of HJV + NEO1.
- INHBB activates BMPR1A/BMPR1B/ACVR1.
- The complex of SMAD4 + SMAD1/SMAD5/SMAD9 induces expression of HAMP.
- The complex of Fe3+ + 117037206 [TF]/117037207 [TF] activates TFRC.
- TFRC activates the complex of TFR2 + HFE.
- The complex of TFR2 + HFE binds HJV.
- Fe3+ binds 117037206 [TF]/117037207 [TF].
- NEO1 binds HJV.
- RGMA/RGMB binds BMPR1A/BMPR1B/ACVR1.
- SMAD1/SMAD5/SMAD9 activates SMAD4.
- HFE binds TFR2.
- GREM2/GREM1 inhibits BMP2 group (BMP2, BMP4, BMP5, BMP6, BMP7, BMP8A, BMP8B, GDF5, GDF6, GDF7, AMH).
- BMP2 group activates BMPR2/AMHR2.
- NBL1 inhibits BMP2 group.
- CHRD inhibits BMP2 group.
- BMP2/BMP4 activates BMPR1A/BMPR1B/ACVR1.
- NOG inhibits BMP2 group.
- BAMBI inhibits BMPR1A/BMPR1B/ACVR1.
- The complex of SMAD4 + SMAD1/SMAD5/SMAD9 induces expression of ID1 group (ID1, ID2, ID3, ID4, 117016937 [ID2]).
- MAPK1 inhibits SMAD1/SMAD5/SMAD9 and SMAD2/SMAD3.
- SMAD2/SMAD3 activates SMAD4.
- TMEM53 inhibits SMAD1/SMAD5/SMAD9.
- LEMD3 inhibits SMAD1/SMAD5/SMAD9 and SMAD2/SMAD3.
- THBS1 inhibits LTBP1.
- LTBP1 inhibits TGFB1/TGFB2/TGFB3.
- TGFB1/TGFB2/TGFB3 activates TGFBR2.
- TGFBR2 activates RHOA and PPP2R1B group (PPP2R1B, PPP2R1A, PPP2CA, PPP2CB).
- PPP2R1B group activates RPS6KB1/RPS6KB2 by dephosphorylation.
- RHOA activates ROCK1.
- DCN inhibits TGFB1/TGFB2/TGFB3.
- IFNG indirectly activates SMAD6/SMAD7.
- SMAD6/SMAD7 inhibits SMAD2/SMAD3 and SMAD1/SMAD5/SMAD9.
- SMAD6/SMAD7 binds SMURF2/SMURF1.
- SMURF2/SMURF1 inhibits the complex of TGFBR2 + TGFBR1/117015163 [TGFBR1].
- TNF indirectly activates SMAD6/SMAD7.
- BAMBI inhibits TGFBR1/117015163 [TGFBR1].
- TGFBR1/117015163 [TGFBR1] activates SMAD2/SMAD3 by phosphorylation.
- ZFYVE16/ZFYVE9 dissociates from SMAD2/SMAD3.
- The complex of SMAD4 + SMAD2/SMAD3 activates the complex of TFDP1 + E2F5/E2F4 + RBL1.
- The complex of TFDP1 + E2F5/E2F4 + RBL1 represses expression of MYC.
- MYC inhibits CDKN2B.
- The complex of SKP1/117034454 [SKP1]/117036135 [SKP1] + CUL1 + RBX1 inhibits SMAD2/SMAD3.
- SKI binds the complex of NCOR1 + SKIL + HDAC2/HDAC1 + SIN3A.
- The complex of SKI + NCOR1 + SKIL + HDAC2/HDAC1 + SIN3A inhibits SMAD4.
- FMOD inhibits TGFB1/TGFB2/TGFB3.
- EMP3 binds TGFBR2.
- LRRC32/NRROS activates TGFB1/TGFB2/TGFB3 by binding.
- TGIF1/TGIF2 inhibits SMAD2/SMAD3.
- The complex of SP1 + CREBBP/EP300 induces expression of CDKN2B.
- FST inhibits INHBA group (INHBA, INHBB, INHBC, INHBE).
- INHBA group activates ACVR2A/ACVR2B.
- INHBA group inhibits TGFB1/TGFB2/TGFB3 and NODAL.
- NODAL activates ACVR2A/ACVR2B.
- 117018681 [LEFTY]/117018682 [LEFTY] inhibits TGFB1/TGFB2/TGFB3 and NODAL.
- 117020658 [IGSF1] inhibits ACVR1/ACVR1B.
- ACVR1/ACVR1B activates SMAD2/SMAD3 by phosphorylation.
- BAMBI inhibits ACVR1/ACVR1B.
- ACVR1B/ACVR1C activates SMAD2/SMAD3 by phosphorylation.
- The complex of SMAD4 + SMAD2/SMAD3 induces expression of PITX2.

[Genes]
- SMAD2 (117011743): mothers against decapentaplegic homolog 2 isoform X1 [K04500]
- ROCK1 (117011752): rho-associated protein kinase 1 isoform X1 [K04514; EC 2.7.11.39]
- SMAD7 (117011769): mothers against decapentaplegic homolog 7 isoform X1 [K19631]
- SMAD4 (117011826): mothers against decapentaplegic homolog 4 [K04501]
- TGIF1 (117011996): homeobox protein TGIF1 [K19383]
- INHBA (117012120): inhibin beta A chain [K04667]
- NOG (117012731): noggin [K04658]
- NRROS (117012984): transforming growth factor beta activator LRRC33 [K26317]
- NCOR1 (117013482): nuclear receptor corepressor 1 isoform X1 [K04650]
- SMURF2 (117013738): E3 ubiquitin-protein ligase SMURF2 isoform X1 [K04678; EC 2.3.2.26]
- RPS6KB1 (117013759): ribosomal protein S6 kinase beta-1 isoform X1 [K04688; EC 2.7.11.1]
- CHRD (117013996): chordin isoform X1 [K04657]
- FMOD (117014254): fibromodulin [K08121]
- HJV (117014695): hemojuvelin [K23100]
- 117015163: TGF-beta receptor type-1-like [K04674; EC 2.7.11.30]
- HFE (117015301): hereditary hemochromatosis protein isoform X1 [K26535]
- TGIF2 (117015725): homeobox protein TGIF2 [K19553]
- GDF5 (117015990): growth/differentiation factor 5 [K04664]
- BMP2 (117016157): bone morphogenetic protein 2 [K21283]
- RBL1 (117016167): retinoblastoma-like protein 1 isoform X1 [K04681]
- BMP7 (117016228): bone morphogenetic protein 7 [K16621]
- ID1 (117016339): DNA-binding protein inhibitor ID-1 [K04680]
- PPP2CA (117016687): serine/threonine-protein phosphatase 2A catalytic subunit alpha isoform [K04382; EC 3.1.3.16]
- SMAD5 (117016717): mothers against decapentaplegic homolog 5 [K16790]
- SMURF1 (117016737): E3 ubiquitin-protein ligase SMURF1 isoform X1 [K04678; EC 2.3.2.26]
- 117016937: DNA-binding protein inhibitor ID2 [K17693]
- SKP1 (117017062): S-phase kinase-associated protein 1 [K03094]
- MAPK1 (117017296): mitogen-activated protein kinase 1 [K04371; EC 2.7.11.24]
- CUL1 (117018094): cullin-1 isoform X1 [K03347]
- TGFB2 (117018527): transforming growth factor beta-2 proprotein isoform X1 [K13376]
- GREM2 (117018602): gremlin-2 [K23318]
- 117018681: left-right determination factor 2-like [K04668]
- 117018682: left-right determination factor 2-like [K04668]
- RGMA (117018853): repulsive guidance molecule A isoform X1 [K23096]
- CREBBP (117019455): CREB-binding protein isoform X1 [K04498; EC 2.3.1.48]
- TNF (117020338): tumor necrosis factor [K03156]
- HDAC2 (117020431): histone deacetylase 2 [K06067; EC 3.5.1.98]
- 117020658: immunoglobulin superfamily member 1 [K26168]
- BMP5 (117020846): bone morphogenetic protein 5 [K04663]
- TFDP1 (117021335): transcription factor Dp-1 [K04683]
- SMAD9 (117021536): mothers against decapentaplegic homolog 9 isoform X1 [K16791]
- PPP2CB (117021745): serine/threonine-protein phosphatase 2A catalytic subunit beta isoform [K04382; EC 3.1.3.16]
- PITX2 (117021939): LOW QUALITY PROTEIN: pituitary homeobox 2 [K04686]
- BAMBI (117022451): BMP and activin membrane-bound inhibitor homolog [K10162]
- BMPR1B (117022555): bone morphogenetic protein receptor type-1B isoform X1 [K13578; EC 2.7.11.30]
- TGFB3 (117023034): transforming growth factor beta-3 proprotein [K13377]
- NEO1 (117023079): neogenin isoform X1 [K06766]
- SMAD3 (117023095): mothers against decapentaplegic homolog 3 isoform X1 [K23605]
- SIN3A (117023341): paired amphipathic helix protein Sin3a [K11644]
- FBN1 (117023483): fibrillin-1 isoform X1 [K06825]
- THBS1 (117023582): thrombospondin-1 [K16857]
- THSD4 (117023992): thrombospondin type-1 domain-containing protein 4 isoform X1 [K23377]
- GREM1 (117024062): gremlin-1 isoform X1 [K23318]
- BMP4 (117024157): bone morphogenetic protein 4 [K04662]
- SMAD6 (117024184): mothers against decapentaplegic homolog 6 [K04677]
- RGMB (117024863): RGM domain family member B [K06847]
- ZFYVE16 (117025263): zinc finger FYVE domain-containing protein 16 [K04679]
- TFR2 (117025316): transferrin receptor protein 2 [K23910]
- FST (117025363): follistatin isoform X1 [K04661]
- ACVR1C (117025450): activin receptor type-1C [K13568; EC 2.7.11.30]
- BMPR2 (117025507): bone morphogenetic protein receptor type-2 [K04671; EC 2.7.11.30]
- ACVR2A (117025927): activin receptor type-2A isoform X1 [K04670; EC 2.7.11.30]
- INHBB (117025950): inhibin beta B chain [K22687]
- ACVR1 (117026159): activin receptor type-1 [K04675; EC 2.7.11.30]
- ID3 (117026518): DNA-binding protein inhibitor ID-3 [K17694]
- TMEM53 (117026604): transmembrane protein 53 isoform X1 [K28359]
- BMP8A (117026689): bone morphogenetic protein 8A isoform X1 [K16622]
- SKI (117026730): ski oncogene [K26503]
- BMP6 (117026825): bone morphogenetic protein 6 [K16620]
- BMP8B (117026930): bone morphogenetic protein 8B [K16622]
- NBL1 (117026992): neuroblastoma suppressor of tumorigenicity 1 isoform X1 [K19558]
- ID4 (117027538): DNA-binding protein inhibitor ID-4 [K17695]
- HDAC1 (117027584): histone deacetylase 1 [K06067; EC 3.5.1.98]
- ZFYVE9 (117027749): zinc finger FYVE domain-containing protein 9 isoform X1 [K04679]
- INHBC (117028064): inhibin beta C chain [K22688]
- INHBE (117028097): inhibin beta E chain [K22689]
- AMHR2 (117028101): anti-Muellerian hormone type-2 receptor [K04672; EC 2.7.11.30]
- EP300 (117028155): histone acetyltransferase p300 [K04498; EC 2.3.1.48]
- DCN (117028220): decorin [K04660]
- SP1 (117028359): transcription factor Sp1 [K04684]
- ACVR1B (117028582): activin receptor type-1B [K13567; EC 2.7.11.30]
- LEMD3 (117028995): inner nuclear membrane protein Man1 isoform X1 [K19410]
- RBX1 (117029081): E3 ubiquitin-protein ligase RBX1 [K03868; EC 2.3.2.32]
- IFNG (117029185): interferon gamma [K04687]
- RPS6KB2 (117029822): ribosomal protein S6 kinase beta-2 isoform X1 [K04688; EC 2.7.11.1]
- PPP2R1B (117030068): serine/threonine-protein phosphatase 2A 65 kDa regulatory subunit A beta isoform isoform X1 [K03456]
- LRRC32 (117031075): transforming growth factor beta activator LRRC32 isoform X1 [K26316]
- CDKN2B (117032140): cyclin-dependent kinase 4 inhibitor B [K04685]
- TGFBR1 (117032431): TGF-beta receptor type-1 isoform X1 [K04674; EC 2.7.11.30]
- LTBP1 (117032961): latent-transforming growth factor beta-binding protein 1 isoform X1 [K19559]
- GDF7 (117033197): growth/differentiation factor 7 [K20013]
- ID2 (117033448): DNA-binding protein inhibitor ID-2 [K17693]
- TFRC (117033503): transferrin receptor protein 1 isoform X1 [K06503]
- GDF6 (117033940): growth/differentiation factor 6 [K20012]
- E2F5 (117034006): transcription factor E2F5 [K04682]
- MYC (117034063): myc proto-oncogene protein [K04377]
- 117034454: S-phase kinase-associated protein 1 [K03094]
- PPP2R1A (117034671): serine/threonine-protein phosphatase 2A 65 kDa regulatory subunit A alpha isoform [K03456]
- HAMP (117034985): hepcidin [K23106]
- TGFB1 (117035087): transforming growth factor beta-1 proprotein [K13375]
- EMP3 (117035153): epithelial membrane protein 3 [K26257]
- E2F4 (117035231): transcription factor E2F4 isoform X1 [K04682]
- BMPR1A (117036084): bone morphogenetic protein receptor type-1A [K04673; EC 2.7.11.30]
- 117036135: S-phase kinase-associated protein 1-like [K03094]
- NODAL (117036400): nodal homolog [K04666]
- RHOA (117036663): transforming protein RhoA [K04513]
- TGFBR2 (117036921): LOW QUALITY PROTEIN: TGF-beta receptor type-2 [K04388; EC 2.7.11.30]
- 117037206: inhibitor of carbonic anhydrase-like [K14736]
- 117037207: LOW QUALITY PROTEIN: serotransferrin-like [K14736]
- ACVR2B (117037311): activin receptor type-2B isoform X1 [K13596; EC 2.7.11.30]
- AMH (117037869): muellerian-inhibiting factor [K04665]
- SMAD1 (117038270): mothers against decapentaplegic homolog 1 [K04676]
- SKIL (117038689): ski-like protein [K18499]

[Compounds on the reference map, across all species]
Fe3+

[Related pathways]
- MAPK signaling pathway; Cell cycle; Ubiquitin mediated proteolysis; Apoptosis
